# Citrate cycle (TCA cycle) - Winkia neuii subsp. anitrata
KEGG pathway wne00020
Organism: Winkia neuii subsp. anitrata (Prokaryotes > Bacteria > Actinomycetota > Winkia)
Projected from a reference pathway through KEGG orthologs, so not all of it need apply to this organism.
Only part of this genome's gene assignments is listed here.
Class: Metabolism > Carbohydrate metabolism

[Pyruvate oxidation, pyruvate => acetyl-CoA (module M00307, complete in this genome)]
1) Pyruvate + Thiamin diphosphate => 2-(alpha-Hydroxyethyl)thiamine diphosphate. Pyruvate + Thiamin diphosphate <=> 2-(alpha-Hydroxyethyl)thiamine diphosphate + CO2 (R00014, EC 1.2.4.1). Catalysed by pyruvate dehydrogenase E1 component: aceE (PIG85_04705).
2) 2-(alpha-Hydroxyethyl)thiamine diphosphate + Enzyme N6-(lipoyl)lysine <=> [Dihydrolipoyllysine-residue acetyltransferase] S-acetyldihydrolipoyllysine + Thiamin diphosphate (R03270, EC 1.2.4.1). Catalysed by pyruvate dehydrogenase E1 component: aceE.
3) [Dihydrolipoyllysine-residue acetyltransferase] S-acetyldihydrolipoyllysine <=> Acetyl-CoA + Enzyme N6-(dihydrolipoyl)lysine. Acetyl-CoA + Enzyme N6-(dihydrolipoyl)lysine <=> CoA + [Dihydrolipoyllysine-residue acetyltransferase] S-acetyldihydrolipoyllysine (R02569, EC 2.3.1.12). Catalysed by pyruvate dehydrogenase E2 component (dihydrolipoyllysine-residue acetyltransferase): sucB (PIG85_05045).
- Alternative to steps 1-3: Pyruvate => Acetyl-CoA. Pyruvate + CoA + NAD+ <=> Acetyl-CoA + CO2 + NADH + H+ (R00209, EC 1.2.1.104). Catalysed by pyruvate dehydrogenase E1 component: aceE; dihydrolipoyl dehydrogenase: lpdA (PIG85_05050); pyruvate dehydrogenase E2 component (dihydrolipoyllysine-residue acetyltransferase): sucB.
4) Enzyme N6-(dihydrolipoyl)lysine <=> Enzyme N6-(lipoyl)lysine. Enzyme N6-(dihydrolipoyl)lysine + NAD+ <=> Enzyme N6-(lipoyl)lysine + NADH + H+ (R07618, EC 1.8.1.4). Catalysed by dihydrolipoyl dehydrogenase: lpdA.

[Citrate cycle, second carbon oxidation, 2-oxoglutarate => oxaloacetate (module M00011, partly present)]
1) 2-Oxoglutarate + Enzyme N6-(lipoyl)lysine => [Dihydrolipoyllysine-residue succinyltransferase] S-succinyldihydrolipoyllysine. 2-Oxoglutarate + Thiamin diphosphate <=> 3-Carboxy-1-hydroxypropyl-ThPP + CO2 (R00621, EC 1.2.4.2). Catalysed by multifunctional 2-oxoglutarate metabolism enzyme: PIG85_03785. Then: 3-Carboxy-1-hydroxypropyl-ThPP + Enzyme N6-(lipoyl)lysine <=> [Dihydrolipoyllysine-residue succinyltransferase] S-succinyldihydrolipoyllysine + Thiamin diphosphate (R03316, EC 1.2.4.2). Catalysed by multifunctional 2-oxoglutarate metabolism enzyme: PIG85_03785. Alternatively: 2-Oxoglutarate + Enzyme N6-(lipoyl)lysine <=> [Dihydrolipoyllysine-residue succinyltransferase] S-succinyldihydrolipoyllysine + CO2 (R01700, EC 1.2.4.2). Catalysed by multifunctional 2-oxoglutarate metabolism enzyme: PIG85_03785.
2) [Dihydrolipoyllysine-residue succinyltransferase] S-succinyldihydrolipoyllysine <=> Succinyl-CoA + Enzyme N6-(dihydrolipoyl)lysine. Succinyl-CoA + Enzyme N6-(dihydrolipoyl)lysine <=> CoA + [Dihydrolipoyllysine-residue succinyltransferase] S-succinyldihydrolipoyllysine (R02570, EC 2.3.1.61). Catalysed by multifunctional 2-oxoglutarate metabolism enzyme: PIG85_03785.
3) Enzyme N6-(dihydrolipoyl)lysine <=> Enzyme N6-(lipoyl)lysine. Reaction R07618 (lpdA), as in step 4 of module M00307.
4) Succinyl-CoA <=> Succinate. ATP + Succinate + CoA <=> ADP + Orthophosphate + Succinyl-CoA (R00405, EC 6.2.1.5). Catalysed by succinyl-CoA synthetase alpha subunit: sucD (PIG85_02550); succinyl-CoA synthetase beta subunit: sucC (PIG85_02545).
5) Succinate <=> Fumarate. Quinone + Succinate <=> Hydroquinone + Fumarate (R02164, EC 1.3.5.1). Catalysed by succinate dehydrogenase flavoprotein subunit: PIG85_03225; succinate dehydrogenase iron-sulfur subunit: PIG85_03230.
6) Fumarate <=> (S)-Malate. (S)-Malate <=> Fumarate + H2O (R01082, EC 4.2.1.2). Catalysed by fumarate hydratase, class II: PIG85_03615.
7) (S)-Malate <=> Oxaloacetate. (S)-Malate + NAD+ <=> Oxaloacetate + NADH + H+ (R00342, EC 1.1.1.37). Catalysed by malate dehydrogenase: PIG85_03290.

[Further reactions]
- Oxaloacetate => Phosphoenolpyruvate. GTP + Oxaloacetate <=> GDP + Phosphoenolpyruvate + CO2 (R00431, EC 4.1.1.32). Catalysed by phosphoenolpyruvate carboxykinase (GTP): PIG85_09970.
- Oxaloacetate => Phosphoenolpyruvate. ITP + Oxaloacetate <=> IDP + Phosphoenolpyruvate + CO2 (R00726, EC 4.1.1.32). Catalysed by phosphoenolpyruvate carboxykinase (GTP): PIG85_09970.

[Modules complete in this genome]
- Pyruvate oxidation, pyruvate => acetyl-CoA (M00307)
